Phytoene biosynthesis in Rhodoluna lacicola

Class: Carotenoid biosynthesis. Proteins placed by automatic annotation (unreviewed entries).

Other members. Genes: Rhola_00010860 (A0A060JGL6)
